Histidine metabolism - Moritella sp. 36
KEGG pathway moq00340
Organism: Moritella sp. 36 (Prokaryotes > Bacteria > other Gammaproteobacteria > Moritella)
Genes are placed on KEGG's reference pathway by orthology. The organism may not use every step.
Only part of this genome's gene assignments is listed here.
Class: Metabolism > Amino acid metabolism

Histidine biosynthesis, PRPP => histidine (module M00026, complete in this genome)
1. 5-Phospho-alpha-D-ribose 1-diphosphate <=> 1-(5-Phospho-D-ribosyl)-ATP. 1-(5-Phospho-D-ribosyl)-ATP + Diphosphate <=> ATP + 5-Phospho-alpha-D-ribose 1-diphosphate (R01071, EC 2.4.2.17). Catalysed by ATP phosphoribosyltransferase: hisG (HWV03_10780).
2. 1-(5-Phospho-D-ribosyl)-ATP => Phosphoribosyl-AMP. Reaction R04035.
3. Phosphoribosyl-AMP => 5-(5-Phospho-D-ribosylaminoformimino)-1-(5-phosphoribosyl)-imidazole-4-carboxamide. Reaction R04037.
4. 5-(5-Phospho-D-ribosylaminoformimino)-1-(5-phosphoribosyl)-imidazole-4-carboxamide <=> N-(5'-Phospho-D-1'-ribulosylformimino)-5-amino-1-(5''-phospho-D-ribosyl)-4-imidazolecarboxamide (R04640, EC 5.3.1.16). Catalysed by phosphoribosylformimino-5-aminoimidazole carboxamide ribotide isomerase: hisA (HWV03_13335).
5. N-(5'-Phospho-D-1'-ribulosylformimino)-5-amino-1-(5''-phospho-D-ribosyl)-4-imidazolecarboxamide => D-erythro-1-(Imidazol-4-yl)glycerol 3-phosphate. N-(5'-Phospho-D-1'-ribulosylformimino)-5-amino-1-(5''-phospho-D-ribosyl)-4-imidazolecarboxamide + L-Glutamine <=> D-erythro-1-(Imidazol-4-yl)glycerol 3-phosphate + 1-(5'-Phosphoribosyl)-5-amino-4-imidazolecarboxamide + L-Glutamate (R04558, EC 4.3.2.10). Catalysed by imidazole glycerol-phosphate synthase subunit HisF: hisF (HWV03_10755); imidazole glycerol-phosphate synthase subunit HisH: hisH (HWV03_10760).
6. D-erythro-1-(Imidazol-4-yl)glycerol 3-phosphate => 3-(Imidazol-4-yl)-2-oxopropyl phosphate. D-erythro-1-(Imidazol-4-yl)glycerol 3-phosphate <=> 3-(Imidazol-4-yl)-2-oxopropyl phosphate + H2O (R03457, EC 4.2.1.19). Catalysed by imidazoleglycerol-phosphate dehydratase / histidinol-phosphatase: hisB (HWV03_10765).
7. 3-(Imidazol-4-yl)-2-oxopropyl phosphate <=> L-Histidinol phosphate. L-Histidinol phosphate + 2-Oxoglutarate <=> 3-(Imidazol-4-yl)-2-oxopropyl phosphate + L-Glutamate (R03243, EC 2.6.1.9). Catalysed by histidinol-phosphate aminotransferase: HWV03_09260, hisC (HWV03_10770).
8. L-Histidinol phosphate => L-Histidinol. L-Histidinol phosphate + H2O <=> L-Histidinol + Orthophosphate (R03013, EC 3.1.3.15). Catalysed by imidazoleglycerol-phosphate dehydratase / histidinol-phosphatase: hisB.
9. L-Histidinol => L-Histidinal. L-Histidinol + NAD+ <=> L-Histidinal + NADH + H+ (R03012, EC 1.1.1.23). Catalysed by histidinol dehydrogenase: hisD (HWV03_10775).
10. L-Histidinal => L-Histidine. L-Histidinal + H2O + NAD+ <=> L-Histidine + NADH + H+ (R01163, EC 1.1.1.23). Catalysed by histidinol dehydrogenase: hisD.

Further reactions
* N-Formimino-L-glutamate => L-Glutamate. N-Formimino-L-glutamate + H2O <=> L-Glutamate + Formamide (R02285, EC 3.5.3.8). Catalysed by formiminoglutamase: HWV03_08160.
* L-Glutamate + L-Cysteine => gamma-L-Glutamyl-L-cysteine. ATP + L-Glutamate + L-Cysteine <=> ADP + Orthophosphate + gamma-L-Glutamyl-L-cysteine (R00894, EC 6.3.2.2). Catalysed by glutamate---cysteine ligase: HWV03_19680.

Modules complete in this genome
* Histidine biosynthesis, PRPP => histidine (M00026)
* Histidine degradation, histidine => N-formiminoglutamate => glutamate (M00045)
